Organism: Pseudofrankia inefficax EuI1c, genome GCF_000166135.1 (Actinomycetota); 1 of 2 orthologous groups of one pathway present.

- AceB, Malate synthase (COG2225; EC 2.3.3.9): FRAEUI1C_RS09835 (WP_013423144.1, 562 aa)
Not found in this genome: AceA (COG2224)

Pathway or system: TCA cycle, glyoxylate bypass.
